Membrane Metabolism in Lactobacillus oeni DSM 19972
Subsystem of EMBL GEMs Lactobacillus oeni DSM 19972, a genome-scale metabolic model of Lactobacillus oeni DSM 19972. It holds 9 reactions.
The model file names no subsystems; reactions are grouped by the subsystem or pathway that their identifiers have in BiGG, VMH, KEGG or MetaCyc, so a group may be only a fragment of its pathway.

1. FASm220
   3 H+ + (S)-Methylmalonyl-CoA + 2 NADPH + Arachidic acid => CO2 + CoA + H2O + 2 NADP+ + Methyl behenic acid  (cytosol)

2. FASm240
   3 H+ + (S)-Methylmalonyl-CoA + 2 NADPH + Methyl behenic acid => CO2 + CoA + H2O + 2 NADP+ + Dimethyl lignoceric acid  (cytosol)

3. FASm260
   3 H+ + (S)-Methylmalonyl-CoA + 2 NADPH + Dimethyl lignoceric acid => CO2 + CoA + H2O + 2 NADP+ + Tri-methyl hexacosanoate  (cytosol)

4. FASm280
   3 H+ + (S)-Methylmalonyl-CoA + 2 NADPH + Tri-methyl hexacosanoate => CO2 + CoA + H2O + 2 NADP+ + Tetra-methyl octacosanoate  (cytosol)

5. PDIMAS
   2 H+ + 2 Tetra-methyl octacosanoate + Phthiocerol A => 2 H2O + Phthiocerol dimycocerosate A (Mtb)  (cytosol)

6. PREPTHS
   14 H+ + 2 Malonyl-CoA + 2 (S)-Methylmalonyl-CoA + 10 NADPH + Eicosanoyl-ACP (n-C20:0) => 2 CO2 + 4 CoA + 5 H2O + 10 NADP+ + Phthiocerol precursor bound ACP  (cytosol)

7. PREPHACPH
   H2O + Phthiocerol precursor bound ACP => Acyl carrier protein + H+ + Phthiocerol precursor  (cytosol)

8. PHTHDLS
   H+ + Phthiocerol precursor => CO2 + Phthiodolone  (cytosol)

9. PHTHS
   S-Adenosyl-L-methionine + NADPH + Phthiodolone => S-Adenosyl-L-homocysteine + NADP+ + Phthiocerol A  (cytosol)